Organism: Sphingomonas sinipercae. Proteins placed by automatic annotation (unreviewed entries).

Other members. Genes: lspA (G7078_10220, A0A6G7ZQD8)

Pathway: lipoprotein biosynthesis (signal peptide cleavage) (protein modification) in Sphingomonas sinipercae.
